Glycerolipid metabolism in Amycolatopsis australiensis DSM 44671
Subsystem of EMBL GEMs Amycolatopsis australiensis DSM 44671, a genome-scale metabolic model of Amycolatopsis australiensis DSM 44671. It holds 3 reactions and 5 genes.
The model file names no subsystems; reactions are grouped by the subsystem or pathway that their identifiers have in BiGG, VMH, KEGG or MetaCyc, so a group may be only a fragment of its pathway.

- D-Glyceraldehyde + H+ + NADPH -> Glycerol + NADP+ in the cytosol. Alcohol dehydrogenase  glycerol  NADP (EC 1.1.1.72), encoded by WP_072478084.1 or WP_072481915.1.
- ATP + Dihydroxyacetone -> ADP + Dihydroxyacetone phosphate + H+ in the cytosol. Dihydroxyacetone kinase (EC 2.7.1.29), encoded by WP_072474617.1.
- D-Glyceraldehyde + H2O + NAD+ -> (R)-Glycerate + 2 H+ + NADH in the cytosol. D-Glyceraldehyde dehydrogenase (EC 1.2.1.3), encoded by WP_072474606.1 or WP_072476257.1.

Genes: WP_072478084.1, WP_072481915.1, WP_072474617.1, WP_072474606.1, WP_072476257.1